L-histidine degradation into L-glutamate in Sphingosinicella soli

Class: Amino-acid degradation. Proteins placed by automatic annotation (unreviewed entries).

Sub-pathway: N-formimidoyl-L-glutamate from L-histidine
Step 1 of 3: histidine ammonia-lyase (EC 4.3.1.3). Genes: hutH (GGQ98_000739, A0A7W7F632)
  L-histidine = trans-urocanate + NH4(+) [RHEA:21232]
Step 2 of 3: urocanate hydratase (EC 4.2.1.49). Genes: hutU (GGQ98_000741, A0A7W7AZB2)
  4-imidazolone-5-propanoate = trans-urocanate + H2O [RHEA:13101]
Step 3 of 3: imidazolonepropionase (EC 3.5.2.7). Genes: hutI (GGQ98_000738, A0A7W7F5B7)
  4-imidazolone-5-propanoate + H2O = N-formimidoyl-L-glutamate [RHEA:23660]
